Organism: Qipengyuania atrilutea. Proteins placed by automatic annotation (unreviewed entries).

Sub-pathway: (S)-malate from isocitrate
Step 2 of 2: malate synthase (EC 2.3.3.9). Genes: glcB (HUV48_01000, A0A850H0X3)
  glyoxylate + acetyl-CoA + H2O = (S)-malate + CoA + H(+) [RHEA:18181]

Pathway: glyoxylate cycle (carbohydrate metabolism) in Qipengyuania atrilutea.
